Pathway: Citrate cycle (TCA cycle) - Neisseria shayeganii
KEGG pathway nsg00020
Organism: Neisseria shayeganii (Prokaryotes > Bacteria > Betaproteobacteria > Neisseria)
Genes are placed on KEGG's reference pathway by orthology. The organism may not use every step.
Class: Metabolism > Carbohydrate metabolism

The citrate cycle (TCA cycle, Krebs cycle) is an important aerobic pathway for the final steps of the oxidation of carbohydrates and fatty acids. The cycle starts with acetyl-CoA, the activated form of acetate, derived from glycolysis and pyruvate oxidation for carbohydrates and from beta oxidation of fatty acids. The two-carbon acetyl group in acetyl-CoA is transferred to the four-carbon compound of oxaloacetate to form the six-carbon compound of citrate. In a series of reactions two carbons in citrate are oxidized to CO2 and the reaction pathway supplies NADH for use in the oxidative phosphorylation and other metabolic processes. The pathway also supplies important precursor metabolites including 2-oxoglutarate. At the end of the cycle the remaining four-carbon part is transformed back to oxaloacetate. According to the genome sequence data, many organisms seem to lack genes for the full cycle, but contain genes for specific segments.

Citrate cycle (TCA cycle, Krebs cycle) (module M00009, complete in this genome)
Step 1: Acetyl-CoA + Oxaloacetate <=> Citrate. Citrate + CoA <=> Acetyl-CoA + H2O + Oxaloacetate (R00351, EC 2.3.3.1). Catalysed by citrate synthase: gltA (H3L94_06785).
Step 2: Citrate <=> Isocitrate. Citrate <=> cis-Aconitate + H2O (R01325, EC 4.2.1.3). Catalysed by aconitate hydratase 2 / 2-methylisocitrate dehydratase: acnB (H3L94_05280). Then: Isocitrate <=> cis-Aconitate + H2O (R01900, EC 4.2.1.3). Catalysed by aconitate hydratase 2 / 2-methylisocitrate dehydratase: acnB. Alternatively: Citrate <=> Isocitrate (R01324, EC 4.2.1.3). Catalysed by aconitate hydratase 2 / 2-methylisocitrate dehydratase: acnB.
Step 3: Isocitrate => 2-Oxoglutarate. Isocitrate + NADP+ <=> Oxalosuccinate + NADPH + H+ (R01899, EC 1.1.1.42). Catalysed by isocitrate dehydrogenase: icd (H3L94_05285). Then: Oxalosuccinate <=> 2-Oxoglutarate + CO2 (R00268, EC 1.1.1.42). Catalysed by isocitrate dehydrogenase: icd. Alternatively: Isocitrate + NADP+ <=> 2-Oxoglutarate + CO2 + NADPH + H+ (R00267, EC 1.1.1.42). Catalysed by isocitrate dehydrogenase: icd.
Step 4: 2-Oxoglutarate + Enzyme N6-(lipoyl)lysine => [Dihydrolipoyllysine-residue succinyltransferase] S-succinyldihydrolipoyllysine. 2-Oxoglutarate + Thiamin diphosphate <=> 3-Carboxy-1-hydroxypropyl-ThPP + CO2 (R00621, EC 1.2.4.2). Catalysed by 2-oxoglutarate dehydrogenase E1 component: H3L94_06790. Then: 3-Carboxy-1-hydroxypropyl-ThPP + Enzyme N6-(lipoyl)lysine <=> [Dihydrolipoyllysine-residue succinyltransferase] S-succinyldihydrolipoyllysine + Thiamin diphosphate (R03316, EC 1.2.4.2). Catalysed by 2-oxoglutarate dehydrogenase E1 component: H3L94_06790. Alternatively: 2-Oxoglutarate + Enzyme N6-(lipoyl)lysine <=> [Dihydrolipoyllysine-residue succinyltransferase] S-succinyldihydrolipoyllysine + CO2 (R01700, EC 1.2.4.2). Catalysed by 2-oxoglutarate dehydrogenase E1 component: H3L94_06790.
Step 5: [Dihydrolipoyllysine-residue succinyltransferase] S-succinyldihydrolipoyllysine <=> Succinyl-CoA + Enzyme N6-(dihydrolipoyl)lysine. Succinyl-CoA + Enzyme N6-(dihydrolipoyl)lysine <=> CoA + [Dihydrolipoyllysine-residue succinyltransferase] S-succinyldihydrolipoyllysine (R02570, EC 2.3.1.61). Catalysed by 2-oxoglutarate dehydrogenase E2 component (dihydrolipoamide succinyltransferase): odhB (H3L94_06795).
Step 6: Enzyme N6-(dihydrolipoyl)lysine <=> Enzyme N6-(lipoyl)lysine. Enzyme N6-(dihydrolipoyl)lysine + NAD+ <=> Enzyme N6-(lipoyl)lysine + NADH + H+ (R07618, EC 1.8.1.4). Catalysed by dihydrolipoyl dehydrogenase: H3L94_02350, lpdA (H3L94_06670), lpdA (H3L94_06965).
Step 7: Succinyl-CoA <=> Succinate. ATP + Succinate + CoA <=> ADP + Orthophosphate + Succinyl-CoA (R00405, EC 6.2.1.5). Catalysed by succinyl-CoA synthetase alpha subunit: sucD (H3L94_06285); succinyl-CoA synthetase beta subunit: sucC (H3L94_06290).
Step 8: Succinate <=> Fumarate. Quinone + Succinate <=> Hydroquinone + Fumarate (R02164, EC 1.3.5.1). Catalysed by succinate dehydrogenase flavoprotein subunit: sdhA (H3L94_06770); succinate dehydrogenase iron-sulfur subunit: H3L94_06775; succinate dehydrogenase cytochrome b subunit: sdhC (H3L94_06760); succinate dehydrogenase membrane anchor subunit: sdhD (H3L94_06765).
Step 9: Fumarate <=> (S)-Malate. (S)-Malate <=> Fumarate + H2O (R01082, EC 4.2.1.2). Catalysed by fumarate hydratase, class I: H3L94_02840.
Step 10: (S)-Malate <=> Oxaloacetate. (S)-Malate + NAD+ <=> Oxaloacetate + NADH + H+ (R00342, EC 1.1.1.37). Catalysed by malate dehydrogenase: H3L94_06750.

Pyruvate oxidation, pyruvate => acetyl-CoA (module M00307, complete in this genome)
Step 1: Pyruvate + Thiamin diphosphate => 2-(alpha-Hydroxyethyl)thiamine diphosphate. Pyruvate + Thiamin diphosphate <=> 2-(alpha-Hydroxyethyl)thiamine diphosphate + CO2 (R00014, EC 1.2.4.1). Catalysed by pyruvate dehydrogenase E1 component: aceE (H3L94_06855).
Step 2: 2-(alpha-Hydroxyethyl)thiamine diphosphate + Enzyme N6-(lipoyl)lysine <=> [Dihydrolipoyllysine-residue acetyltransferase] S-acetyldihydrolipoyllysine + Thiamin diphosphate (R03270, EC 1.2.4.1). Catalysed by pyruvate dehydrogenase E1 component: aceE.
Step 3: [Dihydrolipoyllysine-residue acetyltransferase] S-acetyldihydrolipoyllysine <=> Acetyl-CoA + Enzyme N6-(dihydrolipoyl)lysine. Acetyl-CoA + Enzyme N6-(dihydrolipoyl)lysine <=> CoA + [Dihydrolipoyllysine-residue acetyltransferase] S-acetyldihydrolipoyllysine (R02569, EC 2.3.1.12). Catalysed by pyruvate dehydrogenase E2 component (dihydrolipoyllysine-residue acetyltransferase): aceF (H3L94_06890).
  Alternative to steps 1-3: Pyruvate => Acetyl-CoA. Pyruvate + CoA + NAD+ <=> Acetyl-CoA + CO2 + NADH + H+ (R00209, EC 1.2.1.104). Catalysed by pyruvate dehydrogenase E1 component: aceE; dihydrolipoyl dehydrogenase: H3L94_02350, lpdA; pyruvate dehydrogenase E2 component (dihydrolipoyllysine-residue acetyltransferase): aceF.
Step 4: Enzyme N6-(dihydrolipoyl)lysine <=> Enzyme N6-(lipoyl)lysine. Reaction R07618 (H3L94_02350, lpdA), as in step 6 of module M00009.

Compounds on the reference map, across all species
Pyruvate; Acetyl-CoA; 2-Oxoglutarate; Oxaloacetate; Succinate; Thiamin diphosphate; Phosphoenolpyruvate; Succinyl-CoA; Fumarate; (S)-Malate; Citrate; Isocitrate; cis-Aconitate; 2-(alpha-Hydroxyethyl)thiamine diphosphate; Oxalosuccinate; 3-Carboxy-1-hydroxypropyl-ThPP; Enzyme N6-(lipoyl)lysine; Enzyme N6-(dihydrolipoyl)lysine; [Dihydrolipoyllysine-residue succinyltransferase] S-succinyldihydrolipoyllysine; [Dihydrolipoyllysine-residue acetyltransferase] S-acetyldihydrolipoyllysine

Modules complete in this genome
  Citrate cycle, first carbon oxidation, oxaloacetate => 2-oxoglutarate (M00010)
  Citrate cycle, second carbon oxidation, 2-oxoglutarate => oxaloacetate (M00011)
  Citrate cycle (TCA cycle, Krebs cycle) (M00009)
  Pyruvate oxidation, pyruvate => acetyl-CoA (M00307)

Related pathways
  Glycolysis / Gluconeogenesis; Fatty acid biosynthesis; Fatty acid degradation; Oxidative phosphorylation; Arginine biosynthesis; Alanine, aspartate and glutamate metabolism; Valine, leucine and isoleucine degradation; Tyrosine metabolism; D-Amino acid metabolism; Glyoxylate and dicarboxylate metabolism
